Riboflavin biosynthesis in Clavibacter michiganensis subsp. michiganensis

Class: Cofactor biosynthesis. Proteins placed by automatic annotation (unreviewed entries).

Sub-pathway: 2-hydroxy-3-oxobutyl phosphate from D-ribulose 5-phosphate
Step 1 of 1: 3,4-dihydroxy-2-butanone-4-phosphate synthase (EC 4.1.99.12). Genes: ribBA_1 (CMMCAS07_19940, A0A251XDT2)
  D-ribulose 5-phosphate = (2S)-2-hydroxy-3-oxobutyl phosphate + formate + H(+) [RHEA:18457]

Sub-pathway: 5-amino-6-(D-ribitylamino)uracil from GTP
Step 1 of 4: GTP cyclohydrolase II (EC 3.5.4.25). Genes: ribBA_2 (CMMCAS07_19945, A0A251XDD3)
  GTP + 4 H2O = 2,5-diamino-6-hydroxy-4-(5-phosphoribosylamino)-pyrimidine + formate + 2 phosphate + 3 H(+) [RHEA:23704]

Sub-pathway: riboflavin from 2-hydroxy-3-oxobutyl phosphate and 5-amino-6-(D-ribitylamino)uracil
Step 1 of 2: 6,7-dimethyl-8-ribityllumazine synthase (EC 2.5.1.78). Genes: ribH (CMMCAS07_19950, A0A251XD83)
  (2S)-2-hydroxy-3-oxobutyl phosphate + 5-amino-6-(D-ribitylamino)uracil = 6,7-dimethyl-8-(1-D-ribityl)lumazine + phosphate + 2 H2O + H(+) [RHEA:26152]
